Organism: Cucumis sativus
Source: MapMan bin assignment (MapMan store resource 536)

Genes assigned to this bin (1):
- csav3_4g007750

MapMan bin: Protein modification > methylation > glutamate O-carboxy-methyltransferase
Identifier: 18.10.3
Parent bin: Protein modification > methylation
